Dimethylallyl diphosphate biosynthesis in Mycolicibacterium wolinskyi

Class: Isoprenoid biosynthesis. Proteins placed by automatic annotation (unreviewed entries).

Sub-pathway: dimethylallyl diphosphate from (2E)-4-hydroxy-3-methylbutenyl diphosphate
Step 1 of 1: 4-hydroxy-3-methylbut-2-enyl diphosphate reductase (EC 1.17.7.4). Genes: ispH (AFM11_05150, A0A132PTF2)
  isopentenyl diphosphate + 2 oxidized [2Fe-2S]-[ferredoxin] + H2O = (2E)-4-hydroxy-3-methylbut-2-enyl diphosphate + 2 reduced [2Fe-2S]-[ferredoxin] + 2 H(+) [RHEA:24488]
  dimethylallyl diphosphate + 2 oxidized [2Fe-2S]-[ferredoxin] + H2O = (2E)-4-hydroxy-3-methylbut-2-enyl diphosphate + 2 reduced [2Fe-2S]-[ferredoxin] + 2 H(+) [RHEA:24825]

Sub-pathway: dimethylallyl diphosphate from isopentenyl diphosphate
Step 1 of 1: isopentenyl-diphosphate Delta-isomerase (EC 5.3.3.2). Genes: idi (AFM11_24860, A0A132PGJ9)
  isopentenyl diphosphate = dimethylallyl diphosphate [RHEA:23284]
